AMP biosynthesis via salvage pathway in Arcanobacterium haemolyticum DSM 20595

Class: Purine metabolism. Proteins placed by automatic annotation (unreviewed entries).

Sub-pathway: AMP from ADP
Step 1 of 1: adenylate kinase (EC 2.7.4.3). Genes: adk (Arch_1367, D7BK89)
  AMP + ATP = 2 ADP [RHEA:12973]

Sub-pathway: AMP from adenine
Step 1 of 1: adenine phosphoribosyltransferase (EC 2.4.2.7). Genes: apt (Arch_0827, D7BNQ4)
  AMP + diphosphate = 5-phospho-alpha-D-ribose 1-diphosphate + adenine [RHEA:16609]
